One subsystem of EMBL GEMs Lactobacillus perolens DSM 12744, a genome-scale metabolic model of Lactobacillus perolens DSM 12744: 7 reactions and 2 genes.
The model file names no subsystems; reactions are grouped by the subsystem or pathway that their identifiers have in BiGG, VMH, KEGG or MetaCyc, so a group may be only a fragment of its pathway.

1. 2-aceto-2-hydroxybutanoate synthase, EC 2.2.1.6
   2-Oxobutanoate + H+ + Pyruvate → (S)-2-Aceto-2-hydroxybutanoate + CO2  (cytosol)
   Genes: WP_057822488.1

2. Ketol-acid reductoisomerase (2-Acetolactate), EC 1.1.1.86
   (S)-2-Aceto-2-hydroxybutanoate + H+ + NADPH ⇌ (R)-2,3-Dihydroxy-3-methylpentanoate + NADP+  (cytosol)

3. Dihydroxy-acid dehydratase (2,3-dihydroxy-3-methylpentanoate), EC 4.2.1.9
   (R)-2,3-Dihydroxy-3-methylpentanoate → (S)-3-Methyl-2-oxopentanoate + H2O  (cytosol)

4. Isoleucine transaminase, EC 2.6.1.42
   2-Oxoglutarate + L-Isoleucine ⇌ (S)-3-Methyl-2-oxopentanoate + L-Glutamate  (cytosol)
   Genes: WP_057820746.1

5. Leucine transaminase, EC 2.6.1.67
   2-Oxoglutarate + L-Leucine ⇌ 4-Methyl-2-oxopentanoate + L-Glutamate  (cytosol)
   Genes: WP_057820746.1

6. Valine transaminase, EC 2.6.1.6
   2-Oxoglutarate + L-Valine ⇌ 3-Methyl-2-oxobutanoate + L-Glutamate  (cytosol)
   Genes: WP_057820746.1

7. Acetolactate synthase, EC 2.2.1.6
   H+ + 2 Pyruvate → (S)-2-Acetolactate + CO2  (cytosol)
   Genes: WP_057822488.1

Subsystem: Valine, leucine, and isoleucine metabolism